Organism: Setaria italica
Source: MapMan bin assignment (PLAZA 5.0)

RNA-directed (RdDM) pathway (50):
Seita.1G029300, Seita.1G158400, Seita.2G084500, Seita.2G117200, Seita.2G148000, Seita.2G172900, Seita.2G183000, Seita.2G442300, Seita.3G117800, Seita.3G186400, Seita.3G196800, Seita.3G295600, Seita.4G093300, Seita.4G151300, Seita.4G213200, Seita.5G005100, Seita.5G043300, Seita.5G086200, Seita.5G102300, Seita.5G185000, Seita.5G198000, Seita.5G237500, Seita.5G237600, Seita.5G315200, Seita.5G349300,
Seita.5G355100, Seita.5G422300, Seita.5G457900, Seita.5G458000, Seita.6G059700, Seita.6G254300, Seita.7G048100, Seita.7G128700, Seita.7G236800, Seita.7G266100, Seita.7G276300, Seita.7G276400, Seita.7G309900, Seita.8G004300, Seita.8G016300, Seita.9G176100, Seita.9G194100, Seita.9G215300, Seita.9G283500, Seita.9G302200, Seita.9G461000, Seita.9G492300, Seita.9G529000, Seita.9G570500, Seita.9G571500

RNA-independent (20):
Seita.5G263700, Seita.2G162500, Seita.3G004200, Seita.2G023300, Seita.9G479200, Seita.5G222000, Seita.9G300300, Seita.2G058100, Seita.2G059200, Seita.3G115400, Seita.6G201500, Seita.2G099700, Seita.2G272400, Seita.3G004400, Seita.4G055100, Seita.9G054000, Seita.3G080000, Seita.6G116300, Seita.3G090000, Seita.9G112500

ROS1-mediated demethylation (11):
Seita.1G164200, Seita.3G002500, Seita.7G101700, Seita.1G069100, Seita.3G223900, Seita.1G164500, Seita.9G185500, Seita.5G218500, Seita.2G152900, Seita.2G445400, Seita.8G009000

Cytosine reader activities (7):
Seita.2G258600, Seita.3G248100, Seita.3G389100, Seita.4G173700, Seita.4G240900, Seita.6G211800, Seita.9G154700

MapMan bin: Chromatin organisation > DNA methylation
Identifier: 12.5
Parent bin: Chromatin organisation
Child terms with annotated genes: Chromatin organisation > DNA methylation > RNA-directed DNA methylation (RdDM) pathway (50); Chromatin organisation > DNA methylation > RNA-independent DNA methylation (20); Chromatin organisation > DNA methylation > ROS1-mediated DNA demethylation (11); Chromatin organisation > DNA methylation > cytosine methylation reader activities (7)
